A KEGG organism pathway
Organism: Ehrlichia canis (Prokaryotes > Bacteria > Alphaproteobacteria > Ehrlichia)
The steps and any description are KEGG's general ones. This genome's genes are matched to them by orthology.

[Reaction sequence 1]
1. Pyruvate + Thiamin diphosphate => 2-(alpha-Hydroxyethyl)thiamine diphosphate. Pyruvate + Thiamin diphosphate <=> 2-(alpha-Hydroxyethyl)thiamine diphosphate + CO2 (R00014, EC 1.2.4.1). Catalysed by pyruvate dehydrogenase E1 component subunit alpha: Ecaj_0786; pyruvate dehydrogenase E1 component subunit beta: Ecaj_0098.
2. 2-(alpha-Hydroxyethyl)thiamine diphosphate + Enzyme N6-(lipoyl)lysine <=> [Dihydrolipoyllysine-residue acetyltransferase] S-acetyldihydrolipoyllysine + Thiamin diphosphate (R03270, EC 1.2.4.1). Catalysed by pyruvate dehydrogenase E1 component subunit alpha: Ecaj_0786; pyruvate dehydrogenase E1 component subunit beta: Ecaj_0098.
3. [Dihydrolipoyllysine-residue acetyltransferase] S-acetyldihydrolipoyllysine <=> Acetyl-CoA + Enzyme N6-(dihydrolipoyl)lysine. Acetyl-CoA + Enzyme N6-(dihydrolipoyl)lysine <=> CoA + [Dihydrolipoyllysine-residue acetyltransferase] S-acetyldihydrolipoyllysine (R02569, EC 2.3.1.12). Catalysed by pyruvate dehydrogenase E2 component (dihydrolipoyllysine-residue acetyltransferase): Ecaj_0061.
Alternative to steps 1-3: Pyruvate => Acetyl-CoA. Pyruvate + CoA + NAD+ <=> Acetyl-CoA + CO2 + NADH + H+ (R00209, EC 1.2.1.104). Catalysed by pyruvate dehydrogenase E1 component subunit alpha: Ecaj_0786; pyruvate dehydrogenase E1 component subunit beta: Ecaj_0098; dihydrolipoyl dehydrogenase: Ecaj_0138, Ecaj_0521; pyruvate dehydrogenase E2 component (dihydrolipoyllysine-residue acetyltransferase): Ecaj_0061.
4. Enzyme N6-(dihydrolipoyl)lysine <=> Enzyme N6-(lipoyl)lysine. Enzyme N6-(dihydrolipoyl)lysine + NAD+ <=> Enzyme N6-(lipoyl)lysine + NADH + H+ (R07618, EC 1.8.1.4). Catalysed by dihydrolipoyl dehydrogenase: Ecaj_0138, Ecaj_0521.

[Reaction sequence 2]
1. (S)-Malate <=> Pyruvate + CO2. (S)-Malate + NADP+ <=> Pyruvate + CO2 + NADPH + H+ (R00216, EC 1.1.1.40). Catalysed by malate dehydrogenase (oxaloacetate-decarboxylating)(NADP+): Ecaj_0118.
2. Pyruvate <=> Phosphoenolpyruvate. ATP + Pyruvate + Orthophosphate <=> AMP + Phosphoenolpyruvate + Diphosphate (R00206, EC 2.7.9.1). Catalysed by pyruvate, orthophosphate dikinase: Ecaj_0675.

[Further reactions]
Oxaloacetate <=> (S)-Malate. (S)-Malate + NAD+ <=> Oxaloacetate + NADH + H+ (R00342, EC 1.1.1.37). Catalysed by malate dehydrogenase: Ecaj_0398.
(S)-Malate <=> Fumarate. (S)-Malate <=> Fumarate + H2O (R01082, EC 4.2.1.2). Catalysed by fumarate hydratase, class II: Ecaj_0637.

Name of this pathway: Pyruvate metabolism - Ehrlichia canis
KEGG pathway ecn00620
Class: Metabolism > Carbohydrate metabolism

[Modules complete in this genome]
Pyruvate oxidation, pyruvate => acetyl-CoA (M00307)
CAM (Crassulacean acid metabolism), light (M00169)
